Organism: Glycine max
Source: MapMan bin assignment (MapMan store resource 533)

Genes assigned to this bin (2):
- LOC100780788 (protein SEH1)
- LOC100812825 (protein SEH1)

MapMan bin: Protein translocation > nucleus > nuclear pore complex (NPC) > outer ring > scaffold nucleoporin (SEH1)
Identifier: 23.5.1.1.7
Parent bin: Protein translocation > nucleus > nuclear pore complex (NPC) > outer ring
